5-aminoimidazole ribonucleotide biosynthesis I

Organism: Rhodobacter sphaeroides 2.4.1
Source: GCF_000012905Cyc 28.1 (computationally predicted pathway/genome database)

Reactions in order:
1. 5-phospho-α-D-ribose 1-diphosphate + L-glutamine + H2O => 5-phospho-β-D-ribosylamine + diphosphate + L-glutamate (EC 2.4.2.14; PRPPAMIDOTRANS-RXN)
   enzyme: amidophosphoribosyltransferase, encoded by purF (RSP_2454)
2. 5-phospho-β-D-ribosylamine + ATP + glycine => H+ + ADP + phosphate + N1-(5-phospho-β-D-ribosyl)glycinamide (EC 6.3.4.13; GLYRIBONUCSYN-RXN)
   enzyme: phosphoribosylamine--glycine ligase, encoded by PurD (RSP_1847)
3. an N10-formyltetrahydrofolate + N1-(5-phospho-β-D-ribosyl)glycinamide => a tetrahydrofolate + N2-formyl-N1-(5-phospho-β-D-ribosyl)glycinamide + H+ (EC 2.1.2.2; GART-RXN)
   enzyme: formyltetrahydrofolate-dependent phosphoribosylglycinamide formyltransferase, encoded by RSP_1970
4. ATP + N2-formyl-N1-(5-phospho-β-D-ribosyl)glycinamide + L-glutamine + H2O => H+ + L-glutamate + ADP + phosphate + 2-(formamido)-N1-(5-phospho-β-D-ribosyl)acetamidine (EC 6.3.5.3; FGAMSYN-RXN)
   enzyme: Component of phosphoribosylformylglycinamidine (FGAM) synthetase, encoded by purS (RSP_2127)
   enzyme: phosphoribosylformylglycinamidine synthase subunit I, encoded by purQ (RSP_2128)
   enzyme: phosphoribosylformylglycinamidine synthase subunit II, encoded by purL (RSP_2951)
5. ATP + 2-(formamido)-N1-(5-phospho-β-D-ribosyl)acetamidine => H+ + ADP + phosphate + 5-amino-1-(5-phospho-β-D-ribosyl)imidazole (EC 6.3.3.1; AIRS-RXN)
   enzyme: phosphoribosylformylglycinamidine cyclo-ligase, encoded by purM (RSP_1969)

Genes (7): purF, PurD, RSP_1970, purS, purQ, purL, purM

Identifier: PWY-6121
Pathway class: 5-Aminoimidazole Ribonucleotide Biosynthesis
Linked pathways: glycine -> glycine biosynthesis I
Evidence: computational
